Pathway: Steroid biosynthesis - Ochotona curzoniae (black-lipped pika)
KEGG pathway ocz00100
Organism: Ochotona curzoniae (black-lipped pika) (Eukaryotes > Animals > Mammals > Lagomorpha)
Genes are placed on KEGG's reference pathway by orthology. The organism may not use every step.
Class: Metabolism > Lipid metabolism

[Cholecalciferol biosynthesis (module M00103, complete in this genome)]
Step 1: 7-Dehydrocholesterol => Vitamin D3. 7-Dehydrocholesterol + hn <=> Vitamin D3 (R03311). Non-enzymatic.
Step 2: Vitamin D3 => Calcidiol. Calcidiol + [Oxidized NADPH---hemoprotein reductase] + H2O <=> Vitamin D3 + [Reduced NADPH---hemoprotein reductase] + Oxygen (R03611, EC 1.14.14.24). Catalysed by vitamin D 25-hydroxylase: 121162204.
Step 3: Calcidiol => Calcitriol. Calcidiol + 2 Reduced adrenal ferredoxin + 2 H+ + Oxygen <=> Calcitriol + Oxidized adrenal ferredoxin + H2O (R03610, EC 1.14.15.18). Catalysed by calcidiol 1-monooxygenase (25-hydroxyvitamin D3 1alpha-hydroxylase): 121162918.

[Cholesterol biosynthesis, FPP => cholesterol (module M00101, partly present)]
Step 1: trans,trans-Farnesyl diphosphate => Presqualene diphosphate. 2 trans,trans-Farnesyl diphosphate <=> Diphosphate + Presqualene diphosphate (R00702, EC 2.5.1.21). Catalysed by farnesyl-diphosphate farnesyltransferase: FDFT1 (121146515).
Step 2: Presqualene diphosphate => Squalene. Presqualene diphosphate + NADPH + H+ <=> Diphosphate + Squalene + NADP+ (R02872, EC 2.5.1.21). Catalysed by farnesyl-diphosphate farnesyltransferase: FDFT1.
Step 3: Squalene => (S)-2,3-Epoxysqualene. Squalene + Oxygen + [Reduced NADPH---hemoprotein reductase] <=> (S)-2,3-Epoxysqualene + [Oxidized NADPH---hemoprotein reductase] + H2O (R02874, EC 1.14.14.17). Catalysed by squalene monooxygenase: SQLE (121155869).
Step 4: (S)-2,3-Epoxysqualene <=> Lanosterol (R03199, EC 5.4.99.7). Catalysed by lanosterol synthase: LSS (121160725).
Step 5: Lanosterol => 4,4-Dimethyl-5alpha-cholesta-8,14,24-trien-3beta-ol. Lanosterol + 3 [Reduced NADPH---hemoprotein reductase] + 3 Oxygen <=> 4,4-Dimethyl-5alpha-cholesta-8,14,24-trien-3beta-ol + Formate + 3 [Oxidized NADPH---hemoprotein reductase] + 4 H2O (R05640, EC 1.14.14.154). Catalysed by sterol 14alpha-demethylase: 121145669.
Step 6: 4,4-Dimethyl-5alpha-cholesta-8,14,24-trien-3beta-ol => 14-Demethyllanosterol. 14-Demethyllanosterol + NADP+ <=> 4,4-Dimethyl-5alpha-cholesta-8,14,24-trien-3beta-ol + NADPH + H+ (R05639, EC 1.3.1.70). Catalysed by Delta14-sterol reductase: TM7SF2 (121150205); Delta14-sterol reductase (lamin-B receptor): LBR (121148161), 121167456.
Step 7: 14-Demethyllanosterol => 4alpha-Methylzymosterol-4-carboxylate. 14-Demethyllanosterol + 6 Ferrocytochrome b5 + 3 Oxygen + 6 H+ <=> 4alpha-Methylzymosterol-4-carboxylate + 6 Ferricytochrome b5 + 4 H2O (R07509, EC 1.14.18.9). Catalysed by methylsterol monooxygenase: MSMO1 (121150440).
Step 8: 4alpha-Methylzymosterol-4-carboxylate => 3-Keto-4-methylzymosterol. 4alpha-Methylzymosterol-4-carboxylate + NADP+ <=> 3-Keto-4-methylzymosterol + NADPH + H+ + CO2 (R07494, EC 1.1.1.170). Catalysed by sterol-4alpha-carboxylate 3-dehydrogenase (decarboxylating): NSDHL (121169260).
Step 9: 3-Keto-4-methylzymosterol => 4alpha-Methylzymosterol. 3-Keto-4-methylzymosterol + NADPH + H+ <=> 4alpha-Methylzymosterol + NADP+ (R07495, EC 1.1.1.270). Catalysed by 17beta-estradiol 17-dehydrogenase / 3beta-hydroxysteroid 3-dehydrogenase: HSD17B7 (121171599).
Step 10: 4alpha-Methylzymosterol => 4alpha-Carboxy-5alpha-cholesta-8,24-dien-3beta-ol. 4alpha-Methylzymosterol + 6 Ferrocytochrome b5 + 3 Oxygen + 6 H+ <=> 4alpha-Carboxy-5alpha-cholesta-8,24-dien-3beta-ol + 6 Ferricytochrome b5 + 4 H2O (R12403, EC 1.14.18.9). Catalysed by methylsterol monooxygenase: MSMO1.
Step 11: 4alpha-Carboxy-5alpha-cholesta-8,24-dien-3beta-ol => Zymosterone. 4alpha-Carboxy-5alpha-cholesta-8,24-dien-3beta-ol + NADP+ <=> Zymosterone + NADPH + H+ + CO2 (R12404, EC 1.1.1.170). Catalysed by sterol-4alpha-carboxylate 3-dehydrogenase (decarboxylating): NSDHL.
Step 12: Zymosterone => Zymosterol. Zymosterone + NADPH + H+ <=> Zymosterol + NADP+ (R12405, EC 1.1.1.270). Catalysed by 17beta-estradiol 17-dehydrogenase / 3beta-hydroxysteroid 3-dehydrogenase: HSD17B7.
Step 13: Zymosterol <=> 5alpha-Cholest-8-en-3beta-ol. Zymosterol + NADPH + H+ <=> 5alpha-Cholest-8-en-3beta-ol + NADP+ (R07498, EC 1.3.1.72). Catalysed by Delta24-sterol reductase: DHCR24 (121155253).
Step 14: 5alpha-Cholest-8-en-3beta-ol => Lathosterol. Reaction R03353. No gene is listed for this step.
Step 15: Lathosterol => 7-Dehydrocholesterol. Lathosterol + 2 Ferrocytochrome b5 + Oxygen + 2 H+ <=> 7-Dehydrocholesterol + 2 Ferricytochrome b5 + 2 H2O (R07215, EC 1.14.19.20). Catalysed by Delta7-sterol 5-desaturase: SC5D (121154045).
Step 16: 7-Dehydrocholesterol => Cholesterol. Cholesterol + NAD+ <=> 7-Dehydrocholesterol + NADH + H+ (R01451, EC 1.3.1.21). Catalysed by 7-dehydrocholesterol reductase: DHCR7 (121150026). Alternatively: Cholesterol + NADP+ <=> 7-Dehydrocholesterol + NADPH + H+ (R01456, EC 1.3.1.21). Catalysed by 7-dehydrocholesterol reductase: DHCR7.

[Further reactions]
  Obtusifoliol => 4alpha-Methyl-5alpha-ergosta-8,14,24(28)-trien-3beta-ol. Obtusifoliol + 3 [Reduced NADPH---hemoprotein reductase] + 3 Oxygen <=> 4alpha-Methyl-5alpha-ergosta-8,14,24(28)-trien-3beta-ol + Formate + 3 [Oxidized NADPH---hemoprotein reductase] + 4 H2O (R05731, EC 1.14.14.154). Catalysed by sterol 14alpha-demethylase: 121145669.
  4alpha-Methyl-5alpha-ergosta-8,14,24(28)-trien-3beta-ol => 4alpha-Methylfecosterol. 4alpha-Methyl-5alpha-ergosta-8,14,24(28)-trien-3beta-ol + NADPH + H+ <=> 4alpha-Methylfecosterol + NADP+ (R07483, EC 1.3.1.70). Catalysed by Delta14-sterol reductase: TM7SF2.
  Delta7-Avenasterol => 5-Dehydroavenasterol. Delta7-Avenasterol + 2 Ferrocytochrome b5 + Oxygen + 2 H+ <=> 5-Dehydroavenasterol + 2 Ferricytochrome b5 + 2 H2O (R07486, EC 1.14.19.20). Catalysed by Delta7-sterol 5-desaturase: SC5D.
  5-Dehydroavenasterol <=> Isofucosterol (R07487, EC 1.3.1.21). Catalysed by 7-dehydrocholesterol reductase: DHCR7.
  Isofucosterol => beta-Sitosterol. Isofucosterol + NADPH + H+ <=> beta-Sitosterol + NADP+ (R07488, EC 1.3.1.-). Catalysed by Delta24-sterol reductase: DHCR24.
  Episterol => 5-Dehydroepisterol. Episterol + 2 Ferrocytochrome b5 + Oxygen + 2 H+ <=> 5-Dehydroepisterol + 2 Ferricytochrome b5 + 2 H2O (R07491, EC 1.14.19.20). Catalysed by Delta7-sterol 5-desaturase: SC5D.
  5-Dehydroepisterol <=> 24-Methylenecholesterol (R07492, EC 1.3.1.21). Catalysed by 7-dehydrocholesterol reductase: DHCR7.
  24-Methylenecholesterol => Campesterol. 24-Methylenecholesterol + NADPH + H+ <=> Campesterol + NADP+ (R07493, EC 1.3.1.-). Catalysed by Delta24-sterol reductase: DHCR24.
  Episterol => 5,7,24(28)-Ergostatrienol. Episterol + 2 Ferrocytochrome b5 + Oxygen + 2 H+ <=> 5,7,24(28)-Ergostatrienol + 2 Ferricytochrome b5 + 2 H2O (R07505). Catalysed by Delta7-sterol 5-desaturase: SC5D.
  24-Methylenecholesterol => 24-epi-Campesterol. 24-Methylenecholesterol + NADPH + H+ <=> 24-epi-Campesterol + NADP+ (R11096, EC 1.3.1.-). Catalysed by Delta24-sterol reductase: DHCR24.
  Lanosterol <=> 24,25-Dihydrolanosterol. Lanosterol + NADPH + H+ <=> 24,25-Dihydrolanosterol + NADP+ (R03689, EC 1.3.1.72). Catalysed by Delta24-sterol reductase: DHCR24.
  Lanosterol => 4,4-Dimethyl-5alpha-cholesta-8,14,24-trien-3beta-ol. Lanosterol + 6 Reduced ferredoxin + 6 H+ + 3 Oxygen <=> 4,4-Dimethyl-5alpha-cholesta-8,14,24-trien-3beta-ol + Formate + 6 Oxidized ferredoxin + 4 H2O (R12323, EC 1.14.15.36). Catalysed by sterol 14alpha-demethylase: 121145669.
  14-Demethyllanosterol <=> 4,4-Dimethyl-5alpha-cholesta-8-en-3beta-ol. 14-Demethyllanosterol + NADPH + H+ <=> 4,4-Dimethyl-5alpha-cholesta-8-en-3beta-ol + NADP+ (R07499, EC 1.3.1.72). Catalysed by Delta24-sterol reductase: DHCR24.
  7-Dehydrodesmosterol <=> 7-Dehydrocholesterol. 7-Dehydrodesmosterol + NADPH + H+ <=> 7-Dehydrocholesterol + NADP+ (R07507, EC 1.3.1.72). Catalysed by Delta24-sterol reductase: DHCR24.
  Lathosterol <=> 5alpha-Cholesta-7,24-dien-3beta-ol. Lathosterol + NADP+ <=> 5alpha-Cholesta-7,24-dien-3beta-ol + NADPH + H+ (R05703, EC 1.3.1.72). Catalysed by Delta24-sterol reductase: DHCR24.
  Cholesterol <=> Desmosterol. Cholesterol + NADP+ <=> Desmosterol + H+ + NADPH (R01457, EC 1.3.1.72). Catalysed by Delta24-sterol reductase: DHCR24.
  Cholesterol ester => Cholesterol. Cholesterol ester + H2O <=> Cholesterol + Fatty acid (R01462, EC 3.1.1.13). Catalysed by lysosomal acid lipase/cholesteryl ester hydrolase: LIPA (121153303); bile salt-stimulated lipase: CEL (121172572).
  Calcidiol => Secalciferol. Calcidiol + 2 Reduced adrenal ferredoxin + 2 H+ + Oxygen <=> Secalciferol + 2 Oxidized adrenal ferredoxin + H2O (R09516, EC 1.14.15.16). Catalysed by vitamin D3 24-hydroxylase: 121157058.
  Calcitriol => Calcitetrol. Calcitriol + 2 Reduced adrenal ferredoxin + 2 H+ + Oxygen <=> Calcitetrol + 2 Oxidized adrenal ferredoxin + H2O (R09515, EC 1.14.15.16). Catalysed by vitamin D3 24-hydroxylase: 121157058.

[Modules complete in this genome]
  Cholecalciferol biosynthesis (M00103)
